Organism: Photobacterium frigidiphilum. Proteins placed by automatic annotation (unreviewed entries).

Sub-pathway: XMP from IMP
Step 1 of 1: IMP dehydrogenase (EC 1.1.1.205). Genes: guaB (C9J12_14720, A0A2T3JF08)
  IMP + NAD(+) + H2O = XMP + NADH + H(+) [RHEA:11708]

Pathway: XMP biosynthesis via de novo pathway (purine metabolism) in Photobacterium frigidiphilum.
